A KEGG organism pathway
Organism: Pseudoleptotrichia goodfellowii (Prokaryotes > Bacteria > Fusobacteriota > Pseudoleptotrichia)
Derived from the reference map by orthology, which does not show that the pathway is active here.

Reactions
  L-Tyrosine => L-Tyrosyl-tRNA(Tyr). ATP + L-Tyrosine + tRNA(Tyr) <=> AMP + Diphosphate + L-Tyrosyl-tRNA(Tyr) (R02918, EC 6.1.1.1). Catalysed by tyrosyl-tRNA synthetase: JCM16774_0474.
  L-Alanine => L-Alanyl-tRNA. ATP + L-Alanine + tRNA(Ala) <=> AMP + Diphosphate + L-Alanyl-tRNA (R03038, EC 6.1.1.7). Catalysed by alanyl-tRNA synthetase: alaS (JCM16774_0765).
  L-Arginine => L-Arginyl-tRNA(Arg). ATP + L-Arginine + tRNA(Arg) <=> AMP + Diphosphate + L-Arginyl-tRNA(Arg) (R03646, EC 6.1.1.19). Catalysed by arginyl-tRNA synthetase: JCM16774_0634, argS (JCM16774_1314).
  L-Asparagine => L-Asparaginyl-tRNA(Asn). ATP + L-Asparagine + tRNA(Asn) <=> AMP + Diphosphate + L-Asparaginyl-tRNA(Asn) (R03648, EC 6.1.1.22). Catalysed by asparaginyl-tRNA synthetase: asnC (JCM16774_1567).
  L-Asparaginyl-tRNA(Asn) => L-Aspartyl-tRNA(Asn). L-Asparaginyl-tRNA(Asn) + L-Glutamate + Orthophosphate + ADP <=> L-Aspartyl-tRNA(Asn) + L-Glutamine + ATP + H2O (R04212, EC 6.3.5.6). Catalysed by aspartyl-tRNA(Asn)/glutamyl-tRNA(Gln) amidotransferase subunit A: gatA (JCM16774_0186); aspartyl-tRNA(Asn)/glutamyl-tRNA(Gln) amidotransferase subunit B: gatB (JCM16774_0188); aspartyl-tRNA(Asn)/glutamyl-tRNA(Gln) amidotransferase subunit C: JCM16774_0185.
  L-Cysteine => L-Cysteinyl-tRNA(Cys). ATP + L-Cysteine + tRNA(Cys) <=> AMP + Diphosphate + L-Cysteinyl-tRNA(Cys) (R03650, EC 6.1.1.16). Catalysed by cysteinyl-tRNA synthetase: JCM16774_1921; cysteinyl-tRNA synthetase, unknown class: JCM16774_0300.
  Glutaminyl-tRNA => L-Glutamyl-tRNA(Gln). Glutaminyl-tRNA + L-Glutamate + Orthophosphate + ADP <=> L-Glutamyl-tRNA(Gln) + L-Glutamine + ATP + H2O (R03905, EC 6.3.5.7). Catalysed by aspartyl-tRNA(Asn)/glutamyl-tRNA(Gln) amidotransferase subunit A: gatA; aspartyl-tRNA(Asn)/glutamyl-tRNA(Gln) amidotransferase subunit B: gatB; aspartyl-tRNA(Asn)/glutamyl-tRNA(Gln) amidotransferase subunit C: JCM16774_0185.
  Glycine => Glycyl-tRNA(Gly). ATP + Glycine + tRNA(Gly) <=> AMP + Diphosphate + Glycyl-tRNA(Gly) (R03654, EC 6.1.1.14). Catalysed by glycyl-tRNA synthetase alpha chain: JCM16774_2049; glycyl-tRNA synthetase beta chain: JCM16774_2048.
  L-Histidine => L-Histidyl-tRNA(His). ATP + L-Histidine + tRNA(His) <=> AMP + Diphosphate + L-Histidyl-tRNA(His) (R03655, EC 6.1.1.21). Catalysed by histidyl-tRNA synthetase: JCM16774_1728.
  L-Isoleucine => L-Isoleucyl-tRNA(Ile). ATP + L-Isoleucine + tRNA(Ile) <=> AMP + Diphosphate + L-Isoleucyl-tRNA(Ile) (R03656, EC 6.1.1.5). Catalysed by isoleucyl-tRNA synthetase: JCM16774_2051.
  L-Leucine => L-Leucyl-tRNA. ATP + L-Leucine + tRNA(Leu) <=> AMP + Diphosphate + L-Leucyl-tRNA (R03657, EC 6.1.1.4). Catalysed by leucyl-tRNA synthetase: JCM16774_1643.
  L-Lysine => L-Lysyl-tRNA. ATP + L-Lysine + tRNA(Lys) <=> AMP + Diphosphate + L-Lysyl-tRNA (R03658, EC 6.1.1.6). Catalysed by lysyl-tRNA synthetase, class II: JCM16774_1998.
  L-Methionine => L-Methionyl-tRNA. ATP + L-Methionine + tRNA(Met) <=> AMP + Diphosphate + L-Methionyl-tRNA (R03659, EC 6.1.1.10). Catalysed by methionyl-tRNA synthetase: JCM16774_1584.
  L-Methionyl-tRNA + 10-Formyltetrahydrofolate <=> Tetrahydrofolate + N-Formylmethionyl-tRNA (R03940, EC 2.1.2.9). Catalysed by methionyl-tRNA formyltransferase: JCM16774_0192.
  L-Phenylalanine => L-Phenylalanyl-tRNA(Phe). ATP + L-Phenylalanine + tRNA(Phe) <=> AMP + Diphosphate + L-Phenylalanyl-tRNA(Phe) (R03660, EC 6.1.1.20). Catalysed by phenylalanyl-tRNA synthetase alpha chain: JCM16774_0070; phenylalanyl-tRNA synthetase beta chain: JCM16774_0071.
  L-Proline => L-Prolyl-tRNA(Pro). ATP + L-Proline + tRNA(Pro) <=> AMP + Diphosphate + L-Prolyl-tRNA(Pro) (R03661, EC 6.1.1.15). Catalysed by prolyl-tRNA synthetase: JCM16774_0245.
  L-Serine => L-Seryl-tRNA(Ser). ATP + L-Serine + tRNA(Ser) <=> AMP + Diphosphate + L-Seryl-tRNA(Ser) (R03662, EC 6.1.1.11). Catalysed by seryl-tRNA synthetase: JCM16774_1091.
  L-Threonine => L-Threonyl-tRNA(Thr). ATP + L-Threonine + tRNA(Thr) <=> AMP + Diphosphate + L-Threonyl-tRNA(Thr) (R03663, EC 6.1.1.3). Catalysed by threonyl-tRNA synthetase: thrS (JCM16774_1991).
  L-Tryptophan => L-Tryptophanyl-tRNA(Trp). ATP + L-Tryptophan + tRNA(Trp) <=> AMP + Diphosphate + L-Tryptophanyl-tRNA(Trp) (R03664, EC 6.1.1.2). Catalysed by tryptophanyl-tRNA synthetase: JCM16774_0914.
  L-Valine => L-Valyl-tRNA(Val). ATP + L-Valine + tRNA(Val) <=> AMP + Diphosphate + L-Valyl-tRNA(Val) (R03665, EC 6.1.1.9). Catalysed by valyl-tRNA synthetase: JCM16774_0551.
  L-Aspartate => L-Aspartyl-tRNA(Asp). tRNA(Asp) + L-Aspartate + ATP <=> L-Aspartyl-tRNA(Asp) + Diphosphate + AMP (R05577, EC 6.1.1.12). Catalysed by aspartyl-tRNA synthetase: JCM16774_1724.
  L-Glutamate => L-Glutamyl-tRNA(Glu). tRNA(Glu) + L-Glutamate + ATP <=> L-Glutamyl-tRNA(Glu) + Diphosphate + AMP (R05578, EC 6.1.1.17). Catalysed by glutamyl-tRNA synthetase: JCM16774_1499.
  L-Serine => L-Seryl-tRNA(Sec). ATP + L-Serine + tRNA(Sec) <=> AMP + Diphosphate + L-Seryl-tRNA(Sec) (R08218, EC 6.1.1.11). Catalysed by seryl-tRNA synthetase: JCM16774_1091.
  L-Seryl-tRNA(Sec) => L-Selenocysteinyl-tRNA(Sec). L-Seryl-tRNA(Sec) + Selenophosphoric acid <=> L-Selenocysteinyl-tRNA(Sec) + Orthophosphate (R08219, EC 2.9.1.1). Catalysed by L-seryl-tRNA(Ser) seleniumtransferase: selA (JCM16774_0877).

Other genes on the map
  JCM16774_0410: tRNA-Ala [K14218]
  JCM16774_1986: tRNA-Ala [K14218]
  JCM16774_0416: tRNA-Arg [K14219]
  JCM16774_1462: tRNA-Arg [K14219]
  JCM16774_1468: tRNA-Arg [K14219]
  JCM16774_0415: tRNA-Asn [K14220]
  JCM16774_1982: tRNA-Asn [K14220]
  JCM16774_2077: tRNA-Asn [K14220]
  JCM16774_0429: tRNA-Asp [K14221]
  JCM16774_0579: tRNA-Asp [K14221]
  JCM16774_1733: tRNA-Cys [K14222]
  JCM16774_0073: tRNA-Gln [K14223]
  JCM16774_0426: tRNA-Glu [K14224]
  JCM16774_1460: tRNA-Glu [K14224]
  JCM16774_0303: tRNA-Gly [K14225]
  JCM16774_1448: tRNA-Gly [K14225]
  JCM16774_1464: tRNA-Gly [K14225]
  JCM16774_0304: tRNA-His [K14226]
  JCM16774_0409: tRNA-Ile [K14227]
  JCM16774_1987: tRNA-Ile [K14227]
  JCM16774_0306: tRNA-Leu [K14228]
  JCM16774_0614: tRNA-Leu [K14228]
  JCM16774_0930: tRNA-Leu [K14228]
  JCM16774_1465: tRNA-Leu [K14228]
  JCM16774_2088: tRNA-Leu [K14228]
  JCM16774_0305: tRNA-Lys [K14229]
  JCM16774_1463: tRNA-Lys [K14229]
  JCM16774_1461: tRNA-Met [K14230]
  JCM16774_2086: tRNA-Met [K14230]
  JCM16774_2087: tRNA-Met [K14230]
  JCM16774_0580: tRNA-Phe [K14231]
  JCM16774_1458: tRNA-Phe [K14231]
  JCM16774_0302: tRNA-Pro [K14232]
  JCM16774_0069: tRNA-Ser [K14233]
  JCM16774_1459: tRNA-Ser [K14233]
  JCM16774_1470: tRNA-Ser [K14233]
  JCM16774_1471: tRNA-Ser [K14233]
  JCM16774_0430: tRNA-Thr [K14234]
  JCM16774_0653: tRNA-Thr [K14234]
  JCM16774_1675: tRNA-Trp [K14235]
  JCM16774_0431: tRNA-Tyr [K14236]
  JCM16774_0428: tRNA-Val [K14237]
  JCM16774_0578: tRNA-Val [K14237]
  JCM16774_0872: tRNA-Sec [K14238]

Name of this pathway: Aminoacyl-tRNA biosynthesis - Pseudoleptotrichia goodfellowii
KEGG pathway lgo00970
Class: Genetic Information Processing > Translation
